RNA processing > organelle machinery > RNA modification > C-to-U RNA editing > PPR-type RNA editing factor activities > RNA editing factor (SEL1/PDM1)
Oryza sativa Japonica Group, MapMan bin assignment (MapMan store resource 541)

Identifier: 16.6.2.2.4.39
Parent bin: RNA processing > organelle machinery > RNA modification > C-to-U RNA editing > PPR-type RNA editing factor activities

Genes assigned to this bin (1):
- LOC9269748 (pentatricopeptide repeat-containing protein At4g18520, chloroplastic)
